Organism: Prunus mume
Source: PlantRegMap
Method: promoter motif matches that lie in conserved elements or pass the FunTFBS conservation filter

Targets with a functional binding site (FunTFBS) (4):
LOC103339252, LOC103331439, LOC103334434, LOC103332076

Targets with a motif in a conserved element (66):
LOC103328334, LOC103335889, LOC103327241, LOC103332794, LOC103338636, LOC103332170, LOC103334152, LOC103330221, LOC103329305, LOC103340532, LOC107880336, LOC103319523, LOC103339932, LOC103330312, LOC103322039, LOC107880103, LOC103336806, LOC103327959, LOC103341119, LOC103339989, LOC103323742, LOC103332235, LOC103336990, LOC103326449, LOC103340243,
LOC103334410, LOC103337546, LOC103334269, LOC103335805, LOC103323322, LOC103324053, LOC103336039, LOC103334606, TRNAA-UGC, LOC103332281, LOC103321552, LOC103340584, LOC103337468, LOC103334010, LOC103327240, LOC103328576, LOC103335839, LOC103322247, LOC103320110, LOC103332339, LOC103333711, LOC103341764, LOC103339406, LOC103334633, LOC103323222,
LOC103343562, LOC103324699, LOC103329535, LOC103320026, LOC103344598, LOC103334011, LOC103319882, LOC103327336, LOC103321079, LOC103319423, LOC103330211, LOC103341763, LOC103332236, LOC103323605, LOC103342843, LOC103319940

Regulon: LOC103328457 targets
Product: squamosa promoter-binding-like protein 4
